cGMP-PKG signaling pathway - Leopardus geoffroyi (Geoffroy's cat)
KEGG pathway lgf04022
Organism: Leopardus geoffroyi (Geoffroy's cat) (Eukaryotes > Animals > Mammals > Carnivora)
The steps and any description are KEGG's general ones. This genome's genes are matched to them by orthology.
Class: Environmental Information Processing > Signal transduction

Cyclic GMP (cGMP) is the intracellular second messenger that mediates the action of nitric oxide (NO) and natriuretic peptides (NPs), regulating a broad array of physiologic processes. The elevated intracellular cGMP level exerts its physiological action through two forms of cGMP-dependent protein kinase (PKG), cGMP-regulated phosphodiesterases (PDE2, PDE3) and cGMP-gated cation channels, among which PKGs might be the primary mediator. PKG1 isoform-specific activation of established substrates leads to reduction of cytosolic calcium concentration and/or decrease in the sensitivity of myofilaments to Ca2+ (Ca2+-desensitization), resulting in smooth muscle relaxation. In cardiac myocyte, PKG directly phosphorylates a member of the transient potential receptor canonical channel family, TRPC6, suppressing this nonselective ion channel's Ca2+ conductance, G-alpha-q agonist-induced NFAT activation, and myocyte hypertrophic responses. PKG also opens mitochondrial ATP-sensitive K+ (mitoKATP) channels and subsequent release of ROS triggers cardioprotection.

## Interactions and regulation (reference wiring, genes placed by orthology)
  Key: -> activation, -| inhibition, => induced expression, =| repressed expression, --- binding, -+- dissociation, ..> indirect effect, -/- lost interaction, ... state change.
  AGTR1 group (AGTR1, EDNRA, ADRA1A, ADRA1B, ADRA1D, ADRA2A, ADRA2B, ADRA2C) -> GNAQ/GNA11; GNA12/GNA13
  AGTR1 group -> TRPC6 (indirect effect)
  GNAQ/GNA11 -> PLCB1 group (PLCB1, PLCB4, PLCB2, PLCB3)
  PLCB1 group -> D-myo-Inositol 1,4,5-trisphosphate
  D-myo-Inositol 1,4,5-trisphosphate -> ITPR1/ITPR2/ITPR3
  GNA12/GNA13 -> RHOA (indirect effect)
  RHOA -> ROCK1/ROCK2
  ROCK1/ROCK2 -| PPP1CB group (PPP1CB, PPP1CC, PPP1CA, PPP1R12A) (phosphorylation)
  PPP1CB group -| MYL9 (phosphorylation)
  PPP3CB group (PPP3CB, PPP3CC, PPP3CA, PPP3R1, PPP3R2) -> NFATC1 group (NFATC1, NFATC2, NFATC3, NFATC4) (dephosphorylation)
  NFATC1 group --- MEF2A/MEF2B/MEF2C; GATA4
  NFATC1 group => MYH7/MYH6; NPPB; TRPC6
  Calcium cation -> CALM3 group (CALM3, CALM2, CALML4, CALM1, CALML6, 123590535 [CALM], 123590817 [CALM])
  CALM3 group -> MYLK3 group (MYLK3, MYLK2, MYLK4, MYLK)
  MYLK3 group -> MYL9 (phosphorylation)
  NPPA -> NPR1
  NPR1 -> 3',5'-Cyclic GMP
  3',5'-Cyclic GMP -> PRKG1/PRKG2; CNGA1/CNGB1; PDE2A
  3',5'-Cyclic GMP -| PDE3A/PDE3B
  PRKG1/PRKG2 -> SLC8A2/SLC8A1/SLC8A3; ATP1A3 group (ATP1A3, ATP1A4, ATP1A2, ATP1A1, ATP1B1, ATP1B4, ATP1B2, ATP1B3, 123600722 [FXYD2]); ATP2B4 group (ATP2B4, ATP2B1, ATP2B3, ATP2B2)
  PRKG1/PRKG2 -> PRKCE (indirect effect)
  PRKG1/PRKG2 -> KCNMA1 group (KCNMA1, KCNMB1, KCNMB2, KCNMB3, KCNMB4); RGS2; GTF2I; IRAG1; PLN; CREB1 group (CREB1, ATF2, ATF4, CREB3L4, CREB3, CREB3L1, CREB3L3, CREB3L2, CREB5, ATF6B); BAD; VASP; RAF1; PPP1CB group (phosphorylation)
  PRKG1/PRKG2 -| TRPC6; CACNA1C group (CACNA1C, CACNA1D, CACNA1F, CACNA1S); PLCB1 group (phosphorylation)
  RGS2 -| GNAQ/GNA11 (indirect effect)
  KCNMA1 group -| CACNA1C group
  IRAG1 -| ITPR1/ITPR2/ITPR3
  PLN --- ATP2A2/ATP2A1/ATP2A3
  PRKCE -> KCNJ8
  RAF1 -> MAP2K1/MAP2K2 (phosphorylation)
  MAP2K1/MAP2K2 -> MAPK1/MAPK3 (phosphorylation)
  NPPB -> NPR1
  NPPC -> NPR2
  NPR2 -> 3',5'-Cyclic GMP
  ADCY1 group (ADCY1, ADCY2, ADCY3, ADCY4, ADCY5, ADCY6, ADCY7, ADCY8, ADCY9) -> 3',5'-Cyclic AMP
  Hydrogen peroxide -> PRKCE (indirect effect)
  PRKCE -| VDAC1 group (VDAC1, VDAC2, VDAC3, SLC25A4, SLC25A31, SLC25A6, SLC25A5, PPIF, 123609164 [VDAC3], 123588854 [SLC25A4S])
  INS -> INSR
  INSR -> IRS1 group (IRS1, IRS2, IRS4, 123589726 [IRS3])
  IRS1 group -> PIK3CG/PIK3R6/PIK3R5
  PIK3CG/PIK3R6/PIK3R5 -> AKT2/AKT1/AKT3
  AKT2/AKT1/AKT3 -> NOS3 (phosphorylation)
  NOS3 -> Nitric oxide
  Nitric oxide -> GUCY1A1/GUCY1A2/GUCY1B1
  GUCY1A1/GUCY1A2/GUCY1B1 -> 3',5'-Cyclic GMP
  KNG1 -> 123584281 [BDKRB2]
  123584281 [BDKRB2] -> GNAI3/GNAI2/GNAI1
  GNAI3/GNAI2/GNAI1 -> PIK3CG/PIK3R6/PIK3R5
  Adenosine -> ADORA1/ADORA3
  ADORA1/ADORA3 -> GNAI3/GNAI2/GNAI1
  OPRD1 -> GNAI3/GNAI2/GNAI1
  ADRB1/ADRB2/ADRB3 -> GNAI3/GNAI2/GNAI1
  GNAI3/GNAI2/GNAI1 -> NOS3

## Genes
  MYLK3 (123579089): myosin-light-chain kinase [K00907; EC 2.7.11.18]
  MYLK2 (123580335): myosin-light-chain kinase [K00907; EC 2.7.11.18]
  MYLK4 (123608116): myosin-light-chain kinase [K00907; EC 2.7.11.18]
  MYLK (123610982): myosin-light-chain kinase [K00907; EC 2.7.11.18]
  123600722: sodium/potassium-transporting ATPase subunit gamma (FXYD domain-containing ion transport regulator 2) [K01538]
  ATP1A3 (123578865): sodium/potassium-transporting ATPase subunit alpha [K01539; EC 7.2.2.13]
  ATP1A4 (123586162): sodium/potassium-transporting ATPase subunit alpha [K01539; EC 7.2.2.13]
  ATP1A2 (123586163): sodium/potassium-transporting ATPase subunit alpha [K01539; EC 7.2.2.13]
  ATP1A1 (123598524): sodium/potassium-transporting ATPase subunit alpha [K01539; EC 7.2.2.13]
  ATP1B1 (123585155): (RefSeq) sodium\/potassium-transporting ATPase subunit beta-1 [K01540]
  ATP1B4 (123595066): (RefSeq) protein ATP1B4 isoform X1 [K01540]
  ATP1B2 (123604342): (RefSeq) sodium\/potassium-transporting ATPase subunit beta-2 isoform X1 [K01540]
  ATP1B3 (123611474): (RefSeq) sodium\/potassium-transporting ATPase subunit beta-3 [K01540]
  BAD (123601897): Bcl-2-antagonist of cell death [K02158]
  CALM3 (123578148): calmodulin [K02183]
  CALM2 (123580752): calmodulin [K02183]
  CALML4 (123582821): calmodulin [K02183]
  CALM1 (123584214): calmodulin [K02183]
  123590535: calmodulin [K02183]
  123590817: calmodulin [K02183]
  CALML6 (123599782): calmodulin [K02183]
  GTF2I (123588832): transcription initiation factor TFII-I [K03121]
  KNG1 (123611131): kininogen [K03898]
  123584281: bradykinin receptor B2 [K03916]
  ADRA1A (123586942): adrenergic receptor alpha-1A [K04135]
  ADRA1B (123611344): adrenergic receptor alpha-1B [K04136]
  ADRA1D (123580462): adrenergic receptor alpha-1D [K04137]
  ADRA2A (123577071): adrenergic receptor alpha-2A [K04138]
  ADRA2B (123581168): adrenergic receptor alpha-2B [K04139]
  ADRA2C (123596238): adrenergic receptor alpha-2C [K04140]
  ADRB1 (123577098): adrenergic receptor beta-1 [K04141]
  ADRB2 (123576656): adrenergic receptor beta-2 [K04142]
  ADRB3 (123589044): adrenergic receptor beta-3 [K04143]
  AGTR1 (123611430): angiotensin II receptor type 1 [K04166]
  EDNRA (123591679): endothelin receptor type A [K04197]
  OPRD1 (123597483): delta-type opioid receptor [K04213]
  ADORA1 (123586861): adenosine receptor A1 [K04265]
  ADORA3 (123598440): adenosine receptor A3 [K04268]
  GNA12 (123589465): guanine nucleotide-binding protein subunit alpha-12 [K04346]
  PPP3CB (123577392): serine/threonine-protein phosphatase 2B catalytic subunit [K04348; EC 3.1.3.16]
  PPP3CC (123587585): serine/threonine-protein phosphatase 2B catalytic subunit [K04348; EC 3.1.3.16]
  PPP3CA (123594809): serine/threonine-protein phosphatase 2B catalytic subunit [K04348; EC 3.1.3.16]
  RAF1 (123605995): RAF proto-oncogene serine/threonine-protein kinase [K04366; EC 2.7.11.1]
  MAP2K1 (123582852): mitogen-activated protein kinase kinase 1 [K04368; EC 2.7.12.2]
  MAP2K2 (123605114): mitogen-activated protein kinase kinase 2 [K04369; EC 2.7.12.2]
  MAPK1 (123587689): mitogen-activated protein kinase 1/3 [K04371; EC 2.7.11.24]
  MAPK3 (123589819): mitogen-activated protein kinase 1/3 [K04371; EC 2.7.11.24]
  ATF4 (123591500): cyclic AMP-dependent transcription factor ATF-4 [K04374]
  NFATC1 (123587919): nuclear factor of activated T-cells, cytoplasmic 1 [K04446]
  ATF2 (123599104): cyclic AMP-dependent transcription factor ATF-2 [K04450]
  MEF2C (123608052): MADS-box transcription enhancer factor 2C [K04454]
  AKT2 (123578945): RAC serine/threonine-protein kinase [K04456; EC 2.7.11.1]
  AKT1 (123584351): RAC serine/threonine-protein kinase [K04456; EC 2.7.11.1]
  AKT3 (123585219): RAC serine/threonine-protein kinase [K04456; EC 2.7.11.1]
  RHOA (123607487): Ras homolog gene family, member A [K04513]
  ROCK1 (123587411): Rho-associated protein kinase 1 [K04514; EC 2.7.11.39]
  INS (123602754): insulin [K04526]
  INSR (123607347): (RefSeq) insulin receptor isoform X1 [K04527; EC 2.7.10.1]
  GNAI3 (123598399): guanine nucleotide-binding protein G(i) subunit alpha [K04630]
  GNAI2 (123605651): guanine nucleotide-binding protein G(i) subunit alpha [K04630]
  GNAI1 (123606376): guanine nucleotide-binding protein G(i) subunit alpha [K04630]
  GNAQ (123593351): guanine nucleotide-binding protein G(q) subunit alpha [K04634]
  GNA11 (123605082): guanine nucleotide-binding protein subunit alpha-11 [K04635]
  GNA13 (123603963): guanine nucleotide-binding protein subunit alpha-13 [K04639]
  CACNA1C (123591276): voltage-dependent calcium channel L type alpha-1C [K04850]
  CACNA1D (123605748): voltage-dependent calcium channel L type alpha-1D [K04851]
  CACNA1F (123595280): voltage-dependent calcium channel L type alpha-1F [K04853]
  CACNA1S (123586917): voltage-dependent calcium channel L type alpha-1S [K04857]
  KCNMA1 (123576648): potassium large conductance calcium-activated channel subfamily M alpha member 1 [K04936]
  KCNMB1 (123610819): potassium large conductance calcium-activated channel subfamily M beta member 1 [K04937]
  KCNMB2 (123611226): potassium large conductance calcium-activated channel subfamily M beta member 2 [K04938]
  KCNMB3 (123611224): potassium large conductance calcium-activated channel subfamily M beta member 3 [K04939]
  KCNMB4 (123591296): potassium large conductance calcium-activated channel subfamily M beta member 4 [K04941]
  CNGA1 (123596022): cyclic nucleotide gated channel alpha 1 [K04948]
  CNGB1 (123579224): cyclic nucleotide gated channel beta 1 [K04952]
  ITPR1 (123605915): inositol 1,4,5-triphosphate receptor type 1 [K04958]
  ITPR2 (123590145): inositol 1,4,5-triphosphate receptor type 2 [K04959]
  ITPR3 (123608252): inositol 1,4,5-triphosphate receptor type 3 [K04960]
  TRPC6 (123600574): transient receptor potential cation channel subfamily C member 6 [K04969]
  KCNJ8 (123590565): potassium inwardly-rectifying channel subfamily J member 8 [K05001]
  SLC8A2 (123578752): solute carrier family 8 (sodium/calcium exchanger) [K05849]
  SLC8A1 (123581194): solute carrier family 8 (sodium/calcium exchanger) [K05849]
  SLC8A3 (123581986): solute carrier family 8 (sodium/calcium exchanger) [K05849]
  ATP2B4 (123586848): P-type Ca2+ transporter type 2B [K05850; EC 7.2.2.10]
  ATP2B1 (123591221): P-type Ca2+ transporter type 2B [K05850; EC 7.2.2.10]
  ATP2B3 (123595403): P-type Ca2+ transporter type 2B [K05850; EC 7.2.2.10]
  ATP2B2 (123605972): P-type Ca2+ transporter type 2B [K05850; EC 7.2.2.10]
  PLN (123608935): phospholamban [K05852]
  ATP2A2 (123588216): P-type Ca2+ transporter type 2A [K05853; EC 7.2.2.10]
  ATP2A1 (123589548): P-type Ca2+ transporter type 2A [K05853; EC 7.2.2.10]
  ATP2A3 (123603155): P-type Ca2+ transporter type 2A [K05853; EC 7.2.2.10]
  PLCB1 (123580491): phosphatidylinositol phospholipase C, beta [K05858; EC 3.1.4.11]
  PLCB4 (123580494): phosphatidylinositol phospholipase C, beta [K05858; EC 3.1.4.11]
  PLCB2 (123583174): phosphatidylinositol phospholipase C, beta [K05858; EC 3.1.4.11]
  PLCB3 (123601890): phosphatidylinositol phospholipase C, beta [K05858; EC 3.1.4.11]
  VDAC1 (123603753): voltage-dependent anion channel protein 1 [K05862]
  SLC25A4 (123585295): solute carrier family 25 (mitochondrial adenine nucleotide translocator), member 4/5/6/31 [K05863]
  123588854: solute carrier family 25 (mitochondrial adenine nucleotide translocator), member 4/5/6/31 [K05863]
  SLC25A31 (123592712): solute carrier family 25 (mitochondrial adenine nucleotide translocator), member 4/5/6/31 [K05863]
  SLC25A6 (123594905): solute carrier family 25 (mitochondrial adenine nucleotide translocator), member 4/5/6/31 [K05863]
  SLC25A5 (123595238): solute carrier family 25 (mitochondrial adenine nucleotide translocator), member 4/5/6/31 [K05863]
  CREB1 (123599378): cyclic AMP-responsive element-binding protein 1 [K05870]
  PPP3R1 (123580885): serine/threonine-protein phosphatase 2B regulatory subunit [K06268]
  PPP3R2 (123593663): serine/threonine-protein phosphatase 2B regulatory subunit [K06268]
  PPP1CB (123581293): serine/threonine-protein phosphatase PP1 catalytic subunit [K06269; EC 3.1.3.16]
  PPP1CC (123587273): serine/threonine-protein phosphatase PP1 catalytic subunit [K06269; EC 3.1.3.16]
  PPP1CA (123601998): serine/threonine-protein phosphatase PP1 catalytic subunit [K06269; EC 3.1.3.16]
  PPP1R12A (123591177): protein phosphatase 1 regulatory subunit 12A [K06270]
  VASP (123578194): vasodilator-stimulated phosphoprotein [K06274]
  IRS2 (123599725): insulin receptor substrate 2 [K07187]
  PRKG1 (123577326): cGMP-dependent protein kinase 1 [K07376; EC 2.7.11.12]
  ADCY1 (123606170): adenylate cyclase 1 [K08041; EC 4.6.1.1]
  ADCY2 (123578972): adenylate cyclase 2 [K08042; EC 4.6.1.1]
  ADCY3 (123581454): adenylate cyclase 3 [K08043; EC 4.6.1.1]
  ADCY4 (123583456): adenylate cyclase 4 [K08044; EC 4.6.1.1]
  ADCY5 (123610975): adenylate cyclase 5 [K08045; EC 4.6.1.1]
  ADCY6 (123590984): adenylate cyclase 6 [K08046; EC 4.6.1.1]
  ADCY7 (123579125): adenylate cyclase 7 [K08047; EC 4.6.1.1]
  ADCY8 (123585446): adenylate cyclase 8 [K08048; EC 4.6.1.1]
  ADCY9 (123589145): adenylate cyclase 9 [K08049; EC 4.6.1.1]
  CREB5 (123606620): cyclic AMP-responsive element-binding protein 5 [K09047]
  CREB3L4 (123586687): cyclic AMP-responsive element-binding protein 3 [K09048]
  CREB3 (123593561): cyclic AMP-responsive element-binding protein 3 [K09048]
  CREB3L1 (123602264): cyclic AMP-responsive element-binding protein 3 [K09048]
  CREB3L3 (123605120): cyclic AMP-responsive element-binding protein 3 [K09048]
  CREB3L2 (123606929): cyclic AMP-responsive element-binding protein 3 [K09048]
  ATF6B (123608179): cyclic AMP-dependent transcription factor ATF-6 beta [K09049]
  GATA4 (123589802): GATA-binding protein 4 [K09183]
  MEF2A (123582555): MADS-box transcription enhancer factor 2A [K09260]
  MEF2B (123605517): MADS-box transcription enhancer factor 2B [K09261]
  PPIF (123576670): peptidyl-prolyl isomerase F (cyclophilin D) [K09565; EC 5.2.1.8]
  GUCY1A1 (123591042): guanylate cyclase soluble subunit alpha [K12318; EC 4.6.1.2]
  GUCY1A2 (123600593): guanylate cyclase soluble subunit alpha [K12318; EC 4.6.1.2]
  GUCY1B1 (123591037): guanylate cyclase soluble subunit beta [K12319; EC 4.6.1.2]
  NPR1 (123586664): atrial natriuretic peptide receptor 1 [K12323; EC 4.6.1.2]
  NPR2 (123593470): atrial natriuretic peptide receptor 2 [K12324; EC 4.6.1.2]
  NPPA (123599930): natriuretic peptide A [K12334]
  NPPB (123597190): natriuretic peptide B [K12335]
  NPPC (123599625): natriuretic peptide C [K12336]
  IRAG1 (123601364): inositol 1,4,5-triphosphate receptor-associated 1 [K12337]
  MYL9 (123580264): myosin regulatory light chain 9 [K12755]
  NOS3 (123607114): nitric-oxide synthase, endothelial [K13242; EC 1.14.13.39]
  PDE3B (123601412): cGMP-inhibited 3',5'-cyclic phosphodiesterase B [K13296; EC 3.1.4.17]
  PDE5A (123593189): cGMP-specific 3',5'-cyclic phosphodiesterase [K13762; EC 3.1.4.35]
  VDAC2 (123577425): voltage-dependent anion channel protein 2 [K15040]
  VDAC3 (123588303): voltage-dependent anion channel protein 3 [K15041]
  123609164: voltage-dependent anion channel protein 3 [K15041]
  IRS1 (123599558): insulin receptor substrate 1 [K16172]
  NFATC2 (123580006): nuclear factor of activated T-cells, cytoplasmic 2 [K17332]
  NFATC3 (123579341): nuclear factor of activated T-cells, cytoplasmic 3 [K17333]
  NFATC4 (123583469): nuclear factor of activated T-cells, cytoplasmic 4 [K17334]
  ROCK2 (123581580): Rho-associated protein kinase 2 [K17388; EC 2.7.11.39]
  123589726: insulin receptor substrate 3 [K17445]
  IRS4 (123594738): insulin receptor substrate 4 [K17446]
  MYH7 (123583405): myosin heavy chain 6/7 [K17751]
  MYH6 (123583410): myosin heavy chain 6/7 [K17751]
  PRKCE (123580733): novel protein kinase C epsilon type [K18050; EC 2.7.11.13]
  RGS2 (123586743): regulator of G-protein signaling 2 [K18154]
  PDE2A (123601206): cGMP-dependent 3',5'-cyclic phosphodiesterase [K18283; EC 3.1.4.17]
  PDE3A (123590568): cGMP-inhibited 3',5'-cyclic phosphodiesterase A [K19021; EC 3.1.4.17]
  PRKG2 (123595784): cGMP-dependent protein kinase 2 [K19477; EC 2.7.11.12]
  PIK3CG (123606295): phosphatidylinositol-4,5-bisphosphate 3-kinase catalytic subunit gamma [K21289; EC 2.7.1.153]
  PIK3R6 (123604380): phosphoinositide-3-kinase regulatory subunit 5/6 [K21290]
  PIK3R5 (123604381): phosphoinositide-3-kinase regulatory subunit 5/6 [K21290]
